Nitrate reduction (assimilation) in Cupriavidus basilensis

Class: Nitrogen metabolism. Proteins placed by automatic annotation (unreviewed entries).

Other members. Genes: RR42_s2299 (A0A0C4YT84)
